# Taurine and hypotaurine metabolism - Pengzhenrongella sicca
KEGG pathway psic00430
Organism: Pengzhenrongella sicca (Prokaryotes > Bacteria > Actinomycetota > Pengzhenrongella)
Genes are placed on KEGG's reference pathway by orthology. The organism may not use every step.
Class: Metabolism > Metabolism of other amino acids

Phosphate acetyltransferase-acetate kinase pathway, acetyl-CoA => acetate (module M00579, complete in this genome):
1) Acetyl-CoA <=> Acetyl phosphate. Acetyl-CoA + Orthophosphate <=> CoA + Acetyl phosphate (R00230, EC 2.3.1.8). Catalysed by phosphate acetyltransferase: pta (J4E96_02540).
2) Acetyl phosphate <=> Acetate. ATP + Acetate <=> ADP + Acetyl phosphate (R00315, EC 2.7.2.1). Catalysed by acetate kinase: J4E96_02535.

Further reactions:
* 2-Oxoglutarate + Taurine => L-Glutamate + Sulfoacetaldehyde. Taurine + 2-Oxoglutarate <=> Sulfoacetaldehyde + L-Glutamate (R01684, EC 2.6.1.55). Catalysed by taurine---2-oxoglutarate transaminase: J4E96_05985.
* L-Alanine <=> Pyruvate. L-Alanine + NAD+ + H2O <=> Pyruvate + Ammonia + NADH + H+ (R00396, EC 1.4.1.1). Catalysed by alanine dehydrogenase: ald (J4E96_07445).

Modules complete in this genome:
* Phosphate acetyltransferase-acetate kinase pathway, acetyl-CoA => acetate (M00579)
